Purine catabolism in Achromobacter xylosoxidans ERR2221245
Subsystem of AGORA2 Achromobacter xylosoxidans ERR2221245, a genome-scale metabolic model of Achromobacter xylosoxidans ERR2221245, version 2.01. It holds 10 reactions and 7 genes.

1. 5aizc decarboxylase, EC 4.1.1.21
   5-amino-1-(5-phospho-D-ribosyl)imidazole-4-carboxylate + proton => 5-amino-1-(5-phospho-D-ribosyl)imidazole + Carbon dioxide  (cytosol)
   Genes: (ERR2221245.contigs.RAST.CDS.974 and ERR2221245.contigs.RAST.CDS.973) or ERR2221245.contigs.RAST.CDS.974 or ERR2221245.contigs.RAST.CDS.973

2. Adenosine Deaminase, EC 3.5.4.4
   Adenosine + Water + proton => Inosine + Ammonium  (cytosol)
   Genes: ERR2221245.contigs.RAST.CDS.4493

3. Purine-Nucleoside Phosphorylase (Inosine), EC 2.4.2.1, 2.4.2.15
   Inosine + hydrogenphosphate <=> Hypoxanthine + alpha-D-Ribose 1-phosphate  (cytosol)
   Genes: ERR2221245.contigs.RAST.CDS.6100

4. Purine-Nucleoside Phosphorylase (Deoxyinosine), EC 2.4.2.1, 2.4.2.4
   Deoxyinosine + hydrogenphosphate <=> 2-Deoxy-D-ribose 1-phosphate + Hypoxanthine  (cytosol)
   Genes: ERR2221245.contigs.RAST.CDS.6100

5. Purine-Nucleoside Phosphorylase (Deoxyadenosine), EC 2.4.2.1
   2-deoxyadenosine + hydrogenphosphate <=> 2-Deoxy-D-ribose 1-phosphate + Adenine  (cytosol)
   Genes: ERR2221245.contigs.RAST.CDS.6100

6. Purine-Nucleoside Phosphorylase (Deoxyguanosine), EC 2.4.2.1, 2.4.2.4
   Deoxyguanosine + hydrogenphosphate <=> 2-Deoxy-D-ribose 1-phosphate + Guanine  (cytosol)
   Genes: ERR2221245.contigs.RAST.CDS.6100

7. Purine-Nucleoside Phosphorylase (Guanosine), EC 2.4.2.1, 2.4.2.15
   Guanosine + hydrogenphosphate <=> Guanine + alpha-D-Ribose 1-phosphate  (cytosol)
   Genes: ERR2221245.contigs.RAST.CDS.6100

8. allantoinase, EC 3.5.2.5
   Allantoin + Water => allantoate + proton  (cytosol)
   Genes: ERR2221245.contigs.RAST.CDS.3667

9. 5-Nucleotidase (IMP), EC 3.1.3.5, 3.1.3.99
   Water + IMP => Inosine + hydrogenphosphate  (cytosol)
   Genes: ERR2221245.contigs.RAST.CDS.1398

10. xanthine phosphoribosyltransferase, EC 2.4.2.22, 2.4.2.8
   5-Phospho-alpha-D-ribose 1-diphosphate + Xanthine => Diphosphate + Xanthosine 5-phosphate  (cytosol)
   Genes: ERR2221245.contigs.RAST.CDS.1842